MapMan bin: RNA processing > organelle machinery > RNA modification > C-to-U RNA editing > PPR-type RNA editing factor activities > RNA editing factor (MEF37)
Species: Pisum sativum
Database: MapMan bin assignment (PLAZA 5.0)
Identifier: 16.11.3.3.4.21
Parent bin: RNA processing > organelle machinery > RNA modification > C-to-U RNA editing > PPR-type RNA editing factor activities

Genes assigned to this bin (5):
- Psat0s2012g0200
- Psat6g165360
- Psat6g233160
- Psat2g016000
- Psat3g027000
